Organism: Kumtagia ephedrae. Proteins placed by automatic annotation (unreviewed entries).

Sub-pathway: L-ornithine and urea from L-arginine
Step 1 of 1: arginase (EC 3.5.3.1). Genes: rocF (C7I84_03655, A0A2P7SQL9)
  L-arginine + H2O = urea + L-ornithine [RHEA:20569]

Pathway: urea cycle (nitrogen metabolism) in Kumtagia ephedrae.
